purine deoxyribonucleosides salvage

Organism: Solanum melongena
Source: EggplantCyc enzyme list, placed on PMN pathways by enzyme name (computationally predicted pathway/genome database)

Steps:
1. 2'-deoxyadenosine + ATP => H+ + dAMP + ADP (EC 2.7.1.74, 2.7.1.76, 2.7.1.145; DEOXYADENOSINE-KINASE-RXN)
   enzyme: 2'-deoxyadenosine kinase, encoded by SME2.5_12061.1_G00001.1
2. ATP + dAMP => ADP + dADP (EC 2.7.4.13, 2.7.4.11; DEOXYADENYLATE-KINASE-RXN)
   no enzyme is linked to this step in the database
3. ATP + dADP => ADP + dATP (EC 2.7.4.6; DADPKIN-RXN)
   no enzyme is linked to this step in the database
4. 2'-deoxyguanosine + ATP => H+ + dGMP + ADP (EC 2.7.1.74, 2.7.1.113, 2.7.1.145; DEOXYGUANOSINE-KINASE-RXN)
   enzyme: 2'-deoxyguanosine kinase, encoded by SME2.5_12061.1_G00001.1
5. ATP + dGMP <=> ADP + dGDP (EC 2.7.4.13, 2.7.4.12; GMKALT-RXN)
   no enzyme is linked to this step in the database
6. ATP + dGDP => ADP + dGTP (EC 2.7.4.6; DGDPKIN-RXN)
   no enzyme is linked to this step in the database

Genes (1): SME2.5_12061.1_G00001.1

Identifier: PWY-7224
Pathway class: Metabolic Clusters; Purine Nucleotide Salvage
Evidence in the reference record: experimental

Summary (from the reference record of this pathway):
General Background Deoxyribonucleotides are synthesised de novo at the diphosphate level through reduction of the 2’-hydroxyl group of the corresponding ribonucleotides (see adenosine deoxyribonucleotides de novo biosynthesis II and guanosine deoxyribonucleotides de novo biosynthesis II). This reduction is mediated by the key enzyme ribonucleoside-diphosphate reductase. The de novo synthesis of ribonucleotides is very expensive, and organisms have adapted to salvage potential precursors from their environment. Since nucleotides can not be imported into the cell due to the negative charge of the phosphate groups, salvage is limited to free bases and nucleosides. Salvage is very important for many types of organisms and cells. It has been shown that in quiescent or terminally differentiated mammalian cells, resting in the G0 phase, ribonucleotide reductase is not produced due to a block during transcription and the cells rely on salvage for deoxyribonucleotides for DNA repair [PMID 3044582, 1696835]. Similarly, the salvage pathway is the sole provider of deoxyribonucleotides to be used in DNA repair or mitochondrial DNA replication in G1 cells. The deoxyribonucleosides enter through the cell membrane by facilitated diffusion via a low affinity, high capacity, non-concentrative nucleoside carrier protein with a wide specificity, possessed by almost all animal cells [PMID 3048401]. The next step in the salvage pathway is the phosphorylation of the nucleosides to monophosphates. Once phosphorylation occurs, the nucleotides are trapped intracellularly due to their negative charge. About This Pathway The salvage of purine deoxynucleosides to deoxynucleotides is common, but not universal. For example, the yeast Saccharomyces cerevisiae does not have the enzymes that phosphorylate purine deoxynucleosides to deoxynucleoside monophopsphates, and thus is not able to utilize this salvage pathway. Mammalian cells contain four principal nucleoside kinase salvage enzymes, namely deoxycytidine kinase (DCK, EC 2.7.1.74), thymidine kinases 1 and 2 (TK1 and TK2, EC 2.7.1.21), and deoxyguanosine kinase (DGUOK, EC 2.7.1.113). In addition, adenosine kinase (ADK, EC 2.7.1.20) should also be considered a deoxyribonucleoside salvage enzyme, because it is can phosphorylate 2'-deoxyadenosine, although with much lower efficiency that the other enzymes [PMID 7494863]. The phosphorylation of purine deoxyribonucleosides in mammalian cells is mediated predominantly by two of these enzymes, the cytosolic deoxycytidine kinase (DCK) and the mitochondrial deoxyguanosine kinase (DGUOK). The mitochondrial deoxyguanosine kinase is responsible for phosphorylation of purine deoxyribonucleosides in the mitochondrial matrix. It phosphorylate 2'-deoxyguanosine and 2'-deoxyinosine with high affinity (Km < 25 μM) and 2'-deoxyadenosine with lower affinity (Km > 60 μM) [PMID 6295492]. Despite of its name, deoxycytidine kinase catalyzes the phosphorylation of not only 2'-deoxycytidine but also 2'-deoxyadenosine and 2'-deoxyguanosine [PMID 3030413, 7494863]. The enzyme can utilize either ATP or UTP as phosphoryl donors, and based on comparison of in vitro kinetic data of cytarabine phosphorylation by both compounds it has been suggested that UTP is the in vivo relevant donor [PMID 2021937, 1406603]. While there do not appear to exist dedicated enzymes that catalyze the phosphorylation of deoxyribonucleoside 5'-monophosphates to the diphosphate form, the enzymes that catalyze the phosphorylation of ribonucleoside monophosphates, namely adenylate kinase (EC 2.7.4.3) and guanylate kinase (EC 2.7.4.8), appear to also catalyze the reaction with the deoxynucleotides in all species studied so far [PMID 11008000]. Once the diphosphate forms are generated, they are phosphorylated to the triphosphate forms by the broad-substrate range nucleoside-diphosphate kinase (EC 2.7.4.6) [PMID 1659321, 12009894].
